Bipolaris_sorokiniana_COBRApy_compatible (JorgeAEP/JorgeEspejel_MasterThesis): One carbon pool by folate
Organism: Bipolaris sorokiniana
36 reactions and 50 genes.

1. ATP:L-methionine S-adenosyltransferase (R00177), EC 2.5.1.6
   Orthophosphate + Diphosphate + S-Adenosyl-L-methionine <-> H2O + ATP + L-Methionine  (system)
   Genes: COCSADRAFT_118440
   Note: Included by getKEGGModelForOrganism (using HMMs)

2. S-methyl-L-methionine:L-homocysteine S-methyltransferase (R11063), EC 2.1.1.10
   L-Homocysteine + S-Methyl-L-methionine <-> 2 L-Methionine  (system)
   Genes: COCSADRAFT_276080
   Note: Included by getKEGGModelForOrganism (using HMMs)

3. S-adenosyl-L-homocysteine hydrolase (R00192), EC 3.13.2.1
   H2O + S-Adenosyl-L-homocysteine <-> L-Homocysteine + Adenosine  (system)
   Genes: COCSADRAFT_39427
   Note: Included by getKEGGModelForOrganism (using HMMs)

4. L-serine hydro-lyase (adding homocysteine; L-cystathionine-forming) (R01290), EC 4.2.1.22
   L-Serine + L-Homocysteine <-> H2O + L-Cystathionine  (system)
   Genes: COCSADRAFT_38012
   Note: Included by getKEGGModelForOrganism (using HMMs)

5. L-cystathionine cysteine-lyase (deaminating; 2-oxobutanoate-forming) (R01001), EC 4.4.1.1
   H2O + L-Cystathionine <-> Ammonia + L-Cysteine + 2-Oxobutanoate  (system)
   Genes: COCSADRAFT_33846
   Note: Included by getKEGGModelForOrganism (using HMMs)

6. choline:acceptor 1-oxidoreductase (R01025), EC 1.1.99.1
   Acceptor + Choline <-> Reduced acceptor + Betaine aldehyde  (system)
   Genes: COCSADRAFT_89487 or COCSADRAFT_159314 or COCSADRAFT_41871 or XP_007700224.1 or XP_007694979.1 or COCSADRAFT_342138 or COCSADRAFT_166645 or COCSADRAFT_149856 or COCSADRAFT_38497 or COCSADRAFT_89072 or COCSADRAFT_162091 or COCSADRAFT_41121 or XP_007704151.1 or COCSADRAFT_88742 or COCSADRAFT_188647
   Note: Included by getKEGGModelForOrganism (using HMMs)

7. p-cumic alcohol:NAD+ oxidoreductase (R02565), EC 1.2.1.8
   H2O + NAD+ + Betaine aldehyde <-> NADH + 2 H+ + Betaine  (system)
   Genes: COCSADRAFT_28936 or COCSADRAFT_159481 or COCSADRAFT_183174 or COCSADRAFT_131194 or COCSADRAFT_39894 or COCSADRAFT_126205 or COCSADRAFT_106262 or COCSADRAFT_151909 or COCSADRAFT_351678
   Note: Included by getKEGGModelForOrganism (using HMMs)

8. p-cumic alcohol:NADP+ oxidoreductase (R02566), EC 1.2.1.8
   H2O + NADP+ + Betaine aldehyde <-> NADPH + 2 H+ + Betaine  (system)
   Genes: COCSADRAFT_28936 or COCSADRAFT_159481 or COCSADRAFT_183174 or COCSADRAFT_131194 or COCSADRAFT_39894 or COCSADRAFT_126205 or COCSADRAFT_106262 or COCSADRAFT_151909 or COCSADRAFT_351678
   Note: Included by getKEGGModelForOrganism (using HMMs)

9. choline,reduced-ferredoxin:oxygen oxidoreductase (R07409), EC 1.14.15.7
   Oxygen + 2 H+ + Choline + 2 Reduced ferredoxin <-> 2 H2O + 2 Oxidized ferredoxin + Betaine aldehyde  (system)
   Genes: COCSADRAFT_88221
   Note: Included by getKEGGModelForOrganism (using HMMs)

10. 5-methyltetrahydrofolate:NADP+ oxidoreductase (R01224), EC 1.5.1.20, 1.5.1.53
   NADP+ + 5-Methyltetrahydrofolate <-> NADPH + H+ + 5,10-Methylenetetrahydrofolate  (system)
   Genes: COCSADRAFT_140784 or COCSADRAFT_136346
   Note: Included by getKEGGModelForOrganism (using HMMs)

11. sarcosine:electron-transfer flavoprotein oxidoreductase (demethylating) (R00611), EC 1.5.8.3
   Tetrahydrofolate + Sarcosine + Electron-transferring flavoprotein <-> Glycine + 5,10-Methylenetetrahydrofolate + Reduced electron-transferring flavoprotein  (system)
   Genes: COCSADRAFT_199303
   Note: Included by getKEGGModelForOrganism (using HMMs)

12. 5,10-methylenetetrahydrofolate:glycine hydroxymethyltransferase (R00945), EC 2.1.2.1
   H2O + Glycine + 5,10-Methylenetetrahydrofolate <-> L-Serine + Tetrahydrofolate  (system)
   Genes: COCSADRAFT_33708 or COCSADRAFT_35117
   Note: Included by getKEGGModelForOrganism (using HMMs)

13. 5,6,7,8-tetrahydrofolate:NAD+ oxidoreductase (R00936), EC 1.5.1.3
   NAD+ + Tetrahydrofolate <-> NADH + H+ + Dihydrofolate  (system)
   Genes: COCSADRAFT_37184 or COCSADRAFT_314531
   Note: Included by getKEGGModelForOrganism (using HMMs)

14. 5,6,7,8-tetrahydrofolate:NADP+ oxidoreductase (R00939), EC 1.5.1.3
   NADP+ + Tetrahydrofolate <-> NADPH + H+ + Dihydrofolate  (system)
   Genes: COCSADRAFT_37184 or COCSADRAFT_314531
   Note: Included by getKEGGModelForOrganism (using HMMs)

15. 5,10-methylenetetrahydrofolate:dUMP C-methyltransferase (R02101), EC 2.1.1.45
   5,10-Methylenetetrahydrofolate + dUMP <-> dTMP + Dihydrofolate  (system)
   Genes: COCSADRAFT_314531
   Note: Included by getKEGGModelForOrganism (using HMMs)

16. dihydrofolate:NAD+ oxidoreductase (R02235), EC 1.5.1.3
   NAD+ + Dihydrofolate <-> NADH + H+ + Folate  (system)
   Genes: COCSADRAFT_37184 or COCSADRAFT_314531
   Note: Included by getKEGGModelForOrganism (using HMMs)

17. 5,6,7,8-tetrahydrofolate:NAD+ oxidoreductase (R00937), EC 1.5.1.3
   2 NAD+ + Tetrahydrofolate <-> 2 NADH + 2 H+ + Folate  (system)
   Genes: COCSADRAFT_37184 or COCSADRAFT_314531
   Note: Included by getKEGGModelForOrganism (using HMMs)

18. 5,6,7,8-tetrahydrofolate:NADP+ oxidoreductase (R00940), EC 1.5.1.3
   2 NADP+ + Tetrahydrofolate <-> 2 NADPH + 2 H+ + Folate  (system)
   Genes: COCSADRAFT_37184 or COCSADRAFT_314531
   Note: Included by getKEGGModelForOrganism (using HMMs)

19. dihydrofolate:NADP+ oxidoreductase (R02236), EC 1.5.1.3
   NADP+ + Dihydrofolate <-> NADPH + H+ + Folate  (system)
   Genes: COCSADRAFT_37184 or COCSADRAFT_314531
   Note: Included by getKEGGModelForOrganism (using HMMs)

20. 10-formyltetrahydrofolate:NADP+ oxidoreductase (R00941), EC 1.5.1.6
   H2O + NADP+ + 10-Formyltetrahydrofolate <-> NADPH + CO2 + H+ + Tetrahydrofolate  (system)
   Genes: COCSADRAFT_28936 or COCSADRAFT_159481 or COCSADRAFT_183174 or COCSADRAFT_23003
   Note: Included by getKEGGModelForOrganism (using HMMs)

21. formate:tetrahydrofolate ligase (ADP-forming) (R00943), EC 6.3.4.3
   ATP + Formate + Tetrahydrofolate <-> ADP + Orthophosphate + 10-Formyltetrahydrofolate  (system)
   Genes: COCSADRAFT_22292
   Note: Included by getKEGGModelForOrganism (using HMMs)

22. 10-formyltetrahydrofolate amidohydrolase (R00944), EC 3.5.1.10
   H2O + 10-Formyltetrahydrofolate <-> Formate + Tetrahydrofolate  (system)
   Genes: COCSADRAFT_40099
   Note: Included by getKEGGModelForOrganism (using HMMs)

23. glycine:NAD+ 2-oxidoreductase (tetrahydrofolate-methylene-adding); (R01221), EC 1.4.1.27
   NAD+ + Glycine + Tetrahydrofolate <-> NADH + CO2 + Ammonia + H+ + 5,10-Methylenetetrahydrofolate  (system)
   Genes: COCSADRAFT_97696 or COCSADRAFT_183377 or COCSADRAFT_197988 or COCSADRAFT_36470
   Note: Included by getKEGGModelForOrganism (using HMMs)

24. 5,10-methylenetetrahydrofolate:NAD+ oxidoreductase (R01218), EC 1.5.1.15
   NAD+ + 5,10-Methylenetetrahydrofolate <-> NADH + 5,10-Methenyltetrahydrofolate  (system)
   Genes: COCSADRAFT_22292 or COCSADRAFT_37752
   Note: Included by getKEGGModelForOrganism (using HMMs)

25. 5,10-methylenetetrahydrofolate:NADP+ oxidoreductase (R01220), EC 1.5.1.5
   NADP+ + 5,10-Methylenetetrahydrofolate <-> NADPH + 5,10-Methenyltetrahydrofolate  (system)
   Genes: COCSADRAFT_22292
   Note: Included by getKEGGModelForOrganism (using HMMs)

26. 5,10-methenyltetrahydrofolate 5-hydrolase (decyclizing) (R01655), EC 3.5.4.9
   H2O + 5,10-Methenyltetrahydrofolate <-> H+ + 10-Formyltetrahydrofolate  (system)
   Genes: COCSADRAFT_22292
   Note: Included by getKEGGModelForOrganism (using HMMs)

27. 10-formyltetrahydrofolate:5'-phosphoribosylglycinamide formyltransferase (R04325), EC 2.1.2.2
   10-Formyltetrahydrofolate + 5'-Phosphoribosylglycinamide <-> Tetrahydrofolate + 5'-Phosphoribosyl-N-formylglycinamide  (system)
   Genes: COCSADRAFT_37591 or COCSADRAFT_32410 or COCSADRAFT_23974
   Note: Included by getKEGGModelForOrganism (using HMMs)

28. N,N-dimethylglycine,5,6,7,8-tetrahydrofolate:oxygen oxidoreductase (demethylating,5,10-methylenetetrahydrofolate-forming) (R01564), EC 1.5.3.10
   Oxygen + Tetrahydrofolate + N,N-Dimethylglycine <-> Hydrogen peroxide + 5,10-Methylenetetrahydrofolate + Sarcosine  (system)
   Genes: COCSADRAFT_199303
   Note: Included by getKEGGModelForOrganism (using HMMs)

29. N,N-dimethylglycine,5,6,7,8-tetrahydrofolate:electron-transferflavoprotein oxidoreductase (demethylating,5,10-methylenetetrahydrofolate-forming) (R01565), EC 1.5.8.4
   Tetrahydrofolate + N,N-Dimethylglycine + Electron-transferring flavoprotein <-> 5,10-Methylenetetrahydrofolate + Sarcosine + Reduced electron-transferring flavoprotein  (system)
   Genes: COCSADRAFT_199303
   Note: Included by getKEGGModelForOrganism (using HMMs)

30. [protein]-S8-aminomethyldihydrolipoyllysine:tetrahydrofolate aminomethyltransferase (ammonia-forming) (R04125), EC 2.1.2.10
   Tetrahydrofolate + [Protein]-S8-aminomethyldihydrolipoyllysine <-> Ammonia + 5,10-Methylenetetrahydrofolate + Dihydrolipoylprotein  (system)
   Genes: COCSADRAFT_183377
   Note: Included by getKEGGModelForOrganism (using HMMs)

31. 5-methyltetrahydrofolate:NAD+ oxidoreductase (R07168), EC 1.5.1.20, 1.5.1.54
   NAD+ + 5-Methyltetrahydrofolate <-> NADH + H+ + 5,10-Methylenetetrahydrofolate  (system)
   Genes: COCSADRAFT_140784
   Note: Included by getKEGGModelForOrganism (using HMMs)

32. 5,10-methylenetetrahydrofolate:deoxycytidylate 5-hydroxymethyltransferase (R01669), EC 2.1.2.8
   H2O + 5,10-Methylenetetrahydrofolate + dCMP <-> Tetrahydrofolate + 5-Hydroxymethyldeoxycytidylate  (system)

33. rxn03005 (R04326), EC 2.1.2.2
   H2O + 5,10-Methenyltetrahydrofolate + 5'-Phosphoribosylglycinamide <-> Tetrahydrofolate + 5'-Phosphoribosyl-N-formylglycinamide  (system)
   Genes: COCSADRAFT_37591 or COCSADRAFT_32410 or COCSADRAFT_23974
   Note: Included by getKEGGModelForOrganism (using HMMs)

34. 10-formyltetrahydrofolate:5'-phosphoribosyl-5-amino-4-imidazolecarboxamide formyltransferase (R04560), EC 2.1.2.3
   10-Formyltetrahydrofolate + 1-(5'-Phosphoribosyl)-5-amino-4-imidazolecarboxamide <-> Tetrahydrofolate + 1-(5'-Phosphoribosyl)-5-formamido-4-imidazolecarboxamide  (system)
   Genes: COCSADRAFT_153097
   Note: Included by getKEGGModelForOrganism (using HMMs)

35. S-aminomethyldihydrolipoylprotein:(6S)-tetrahydrofolate aminomethyltransferase (ammonia-forming) (R02300), EC 2.1.2.10
   H2O + 5,10-Methenyltetrahydrofolate -> Folinic acid  (system)
   Genes: COCSADRAFT_183377
   Note: Included by getKEGGModelForOrganism (using HMMs)

36. 5-formyltetrahydrofolate cyclo-ligase (ADP-forming) (R02301), EC 6.3.3.2
   ATP + H+ + Folinic acid <-> ADP + Orthophosphate + 5,10-Methenyltetrahydrofolate  (system)
   Genes: COCSADRAFT_313785
   Note: Included by getKEGGModelForOrganism (using HMMs)

Genes: COCSADRAFT_118440, COCSADRAFT_39427, COCSADRAFT_199303, COCSADRAFT_37184, COCSADRAFT_314531, COCSADRAFT_28936, COCSADRAFT_159481, COCSADRAFT_183174, COCSADRAFT_23003, COCSADRAFT_22292, COCSADRAFT_40099, COCSADRAFT_33708, COCSADRAFT_35117, COCSADRAFT_33846, COCSADRAFT_89487, COCSADRAFT_159314, COCSADRAFT_41871, XP_007700224.1, XP_007694979.1, COCSADRAFT_342138, COCSADRAFT_166645, COCSADRAFT_149856, COCSADRAFT_38497, COCSADRAFT_89072, COCSADRAFT_162091, COCSADRAFT_41121, XP_007704151.1, COCSADRAFT_88742, COCSADRAFT_188647, COCSADRAFT_37752, COCSADRAFT_97696, COCSADRAFT_183377, COCSADRAFT_197988, COCSADRAFT_36470, COCSADRAFT_140784, COCSADRAFT_136346, COCSADRAFT_38012, COCSADRAFT_313785, COCSADRAFT_131194, COCSADRAFT_39894, COCSADRAFT_126205, COCSADRAFT_106262, COCSADRAFT_151909, COCSADRAFT_351678, COCSADRAFT_37591, COCSADRAFT_32410, COCSADRAFT_23974, COCSADRAFT_153097, COCSADRAFT_88221, COCSADRAFT_276080